# Steroid biosynthesis - Acropora millepora
KEGG pathway amil00100
Organism: Acropora millepora (Eukaryotes > Animals > other Eumetazoa > Cnidarians)
The steps and any description are KEGG's general ones. This genome's genes are matched to them by orthology.
Class: Metabolism > Lipid metabolism

## Reactions
* 4alpha-Methylfecosterol <=> 24-Methylenelophenol (R07484, EC 5.3.3.5). Catalysed by cholestenol Delta-isomerase: 114956896.
* 5-Dehydroavenasterol <=> Isofucosterol (R07487, EC 1.3.1.21). Catalysed by 7-dehydrocholesterol reductase: 114960291.
* 5-Dehydroepisterol <=> 24-Methylenecholesterol (R07492, EC 1.3.1.21). Catalysed by 7-dehydrocholesterol reductase: 114960291.
* 4,4-Dimethyl-5alpha-cholesta-8,14,24-trien-3beta-ol => 14-Demethyllanosterol. 14-Demethyllanosterol + NADP+ <=> 4,4-Dimethyl-5alpha-cholesta-8,14,24-trien-3beta-ol + NADPH + H+ (R05639, EC 1.3.1.70). Catalysed by Delta14-sterol reductase (lamin-B receptor): 114956738.
* 5alpha-Cholest-8-en-3beta-ol => Lathosterol. Lathosterol <=> 5alpha-Cholest-8-en-3beta-ol (R03353, EC 5.3.3.5). Catalysed by cholestenol Delta-isomerase: 114956896.
* 7-Dehydrocholesterol => Cholesterol. Cholesterol + NAD+ <=> 7-Dehydrocholesterol + NADH + H+ (R01451, EC 1.3.1.21). Catalysed by 7-dehydrocholesterol reductase: 114960291.
* 7-Dehydrocholesterol => Cholesterol. Cholesterol + NADP+ <=> 7-Dehydrocholesterol + NADPH + H+ (R01456, EC 1.3.1.21). Catalysed by 7-dehydrocholesterol reductase: 114960291.
* Zymosterol <=> 5alpha-Cholesta-7,24-dien-3beta-ol (R04804, EC 5.3.3.5). Catalysed by cholestenol Delta-isomerase: 114956896.
* Cholesterol <=> Cholesterol ester. Acyl-CoA + Cholesterol <=> CoA + Cholesterol ester (R01461, EC 2.3.1.26). Catalysed by sterol O-acyltransferase: 114961555.
* Cholesterol ester => Cholesterol. Cholesterol ester + H2O <=> Cholesterol + Fatty acid (R01462, EC 3.1.1.13). Catalysed by lysosomal acid lipase/cholesteryl ester hydrolase: 114957366, 114957367, 114961783, 114962968, 114962969, 114966307, 114966350, 114976564, 122957060, 122957445, 122957654.
